RNA processing > RNA modification > tRNA methylation > tRNA uridine-methyltransferase (TRM2)
Quercus lobata, MapMan bin assignment (PLAZA 5.0)

Identifier: 16.5.7.7
Parent bin: RNA processing > RNA modification > tRNA methylation

Genes assigned to this bin (2):
- LOC115991462 (RNA methyltransferase family protein)
- QL01p022359
